CDP-diacylglycerol biosynthesis in Maridesulfovibrio gilichinskyi

Class: Phospholipid metabolism. Proteins placed by automatic annotation (unreviewed entries).

Sub-pathway: CDP-diacylglycerol from sn-glycerol 3-phosphate
Step 3 of 3: phosphatidate cytidylyltransferase (EC 2.7.7.41). Genes: SAMN06295933_1665 (A0A1X7D5R4)
  a 1,2-diacyl-sn-glycero-3-phosphate + CTP + H(+) = a CDP-1,2-diacyl-sn-glycerol + diphosphate [RHEA:16229]
